Solute transport > channels > chloride anion channel (VCCN)
Sorghum bicolor, MapMan bin assignment (PLAZA 5.0)

Identifier: 24.3.8
Parent bin: Solute transport > channels

Genes assigned to this bin (1):
- LOC8059522 (UPF0187 protein At3g61320, chloroplastic)
